# Fatty Acid Oxidation (Butanoate) (SMP0372997)

Organism: Tannerella forsythia
Category: Metabolite Pathway / Metabolic
Propagated by homology from SMP0001033

## Description
Fatty acid oxidation is also known as beta-oxidation. Fatty acids are an important energy source because they are anhydrous and can be reduced. Fatty acids are good sources of energy as they yield more energy than carbohydrates. The fatty acid oxidation pathway degrades fatty acids into acetyl-CoA under anaerobic and aerobic conditions. Enzymes of this pathway can process short and long chain fatty acids. The first step in the pathway is the conversion of acyl-CoA to enoyl-CoA. The pathway continues in a cycle, each turn removing two carbon atoms from the input acyl-CoA to produce acetyl-CoA. Each turn also produces NADH.

## Reactions among these elements
1. Butyryl-CoA + an oxidized electron-transfer flavoprotein  + Hydrogen Ion => Crotonoyl-CoA + Reduced electron-transfer flavoprotein

## Genes in the diagram
menB, CLI86_06200, EII40_04425, EII40_09870

## Compounds and other labels in the diagram
3-Hydroxybutyryl-CoA; Acetoacetyl-CoA; Acetyl-CoA; Adenosine monophosphate; Adenosine triphosphate; an oxidized electron-transfer flavoprotein ; Butyric acid; Butyryl-CoA; Coenzyme A; Crotonoyl-CoA; Hydrogen Ion; NAD; NADH; Protein; Reduced electron-transfer flavoprotein; Water